Pathway: Ascorbate and aldarate metabolism - Flavobacterium okayamense
KEGG pathway fok00053
Organism: Flavobacterium okayamense (Prokaryotes > Bacteria > Bacteroidota > Flavobacterium)
Projected from a reference pathway through KEGG orthologs, so not all of it need apply to this organism.
Only part of this genome's gene assignments is listed here.
Class: Metabolism > Carbohydrate metabolism

[Reactions]
  UDP-glucose => UDP-glucuronate. UDP-glucose + H2O + 2 NAD+ <=> UDP-glucuronate + 2 NADH + 2 H+ (R00286, EC 1.1.1.22). Catalysed by UDPglucose 6-dehydrogenase: ugd (KK2020170_01500).
